Organism: Kutzneria buriramensis. Proteins placed by automatic annotation (unreviewed entries).

Sub-pathway: CO(2) and formate from oxalate
Step 1 of 2: formyl-CoA transferase (EC 2.8.3.16). Genes: frc (BCF44_102134, A0A3E0I5A2)
  formyl-CoA + oxalate = oxalyl-CoA + formate [RHEA:16545]

Pathway: oxalate degradation (metabolic intermediate degradation) in Kutzneria buriramensis.
